Pathway: Nitrogen metabolism - Aromatoleum aromaticum
KEGG pathway eba00910
Organism: Aromatoleum aromaticum (Prokaryotes > Bacteria > Betaproteobacteria > Aromatoleum)
Projected from a reference pathway through KEGG orthologs, so not all of it need apply to this organism.
Class: Metabolism > Energy metabolism

The biological process of the nitrogen cycle is a complex interplay among different microorganisms catalyzing different reactions, where nitrogen is found in various oxidation states ranging from +5 in nitrate to -3 in ammonia. The core nitrogen cycle involves four reduction pathways and two oxidation pathways. Nitrogen fixation is the process of reducing atmospheric molecular nitrogen to ammonia, a biologically useful reduced form incorporated into amino acids and other vital compounds. The ability of fixing atmospheric nitrogen by the nitrogenase enzyme complex is present in restricted prokaryotes (diazotrophs). The other reduction pathways are assimilatory nitrate reduction and dissimilatory nitrate reduction both for conversion to ammonia, and denitrification. Denitrification is a respiration in which nitrate or nitrite is reduced as a terminal electron acceptor under low oxygen or anoxic conditions, producing gaseous nitrogen compounds (N2, NO and N2O) to the atmosphere. The two oxidation pathways are nitrification and anaerobic ammonium oxidation (anammox). Nitrification is the oxidation of ammonia (NH3) with oxygen into nitrite followed by the oxidation of nitrite into nitrate. The first step is performed by ammonia-oxidizing microorganisms (e.g., Nitrosomonas and Nitrosococcus) and the second step by nitrite-oxidizing microorganisms (e.g., Nitrobacter). Anammox is a biochemical process of oxidizing ammonium (NH4+) into dinitrogen gas (N2) using nitrite as an electron acceptor. It occurs in the anammoxosome, a membrane bound compartment inside the cytoplasm, of anammox bacteria (e.g., Planctomycetes).

Denitrification, nitrate => nitrogen (module M00529, complete in this genome):
1) Nitrate <=> Nitrite. Nitrite + Acceptor + H2O <=> Nitrate + Reduced acceptor (R00798, EC 1.7.99.-). Catalysed by nitrate reductase / nitrite oxidoreductase, alpha subunit: narG (ebA6286); nitrate reductase / nitrite oxidoreductase, beta subunit: narH (ebA6285); assimilatory nitrate reductase catalytic subunit: narA (ebA1211); nitrate reductase gamma subunit: narI (ebA6282).
2) Nitrite => Nitric oxide. Nitric oxide + H2O + Ferricytochrome c <=> Nitrite + Ferrocytochrome c + H+ (R00783, EC 1.7.2.1). Catalysed by nitrite reductase (NO-forming) / hydroxylamine reductase: nirS (ebA888). Alternatively: Nitric oxide + H2O + Oxidized azurin <=> Nitrite + Reduced azurin + H+ (R00785, EC 1.7.2.1). Catalysed by nitrite reductase (NO-forming) / hydroxylamine reductase: nirS.
3) Nitric oxide => Nitrous oxide. 2 Nitric oxide + 2 Ferrocytochrome c + 2 H+ <=> Nitrous oxide + 2 Ferricytochrome c + H2O (R00294, EC 1.7.2.5). Catalysed by nitric oxide reductase subunit C: norC (ebB6); nitric oxide reductase subunit B: norB (ebA179).
4) Nitrous oxide => Nitrogen. Nitrogen + 2 Ferricytochrome c + H2O <=> Nitrous oxide + 2 Ferrocytochrome c + 2 H+ (R02804, EC 1.7.2.4). Catalysed by nitrous-oxide reductase: nosZ (ebA6272).

Assimilatory nitrate reduction, nitrate => ammonia (module M00531, complete in this genome):
1) Nitrate <=> Nitrite. Reaction R00798 (narG, narH, narA, narI), as in step 1 of module M00529.
2) Nitrite => Ammonia. Ammonia + 3 NAD+ + 2 H2O <=> Nitrite + 3 NADH + 3 H+ (R00787, EC 1.7.1.4). Catalysed by nitrite reductase [NAD(P)H] small subunit: nirD (ebA1215); nitrite reductase [NAD(P)H] large subunit: nirB (ebA1216). Alternatively: Ammonia + 3 NADP+ + 2 H2O <=> Nitrite + 3 NADPH + 3 H+ (R00789, EC 1.7.1.4). Catalysed by nitrite reductase [NAD(P)H] small subunit: nirD; nitrite reductase [NAD(P)H] large subunit: nirB.

Further reactions:
Nitrate => Nitrite. Nitrate + Hydroquinone <=> Nitrite + Quinone + H2O (R09497, EC 1.7.5.1). Catalysed by nitrate reductase / nitrite oxidoreductase, alpha subunit: narG; nitrate reductase / nitrite oxidoreductase, beta subunit: narH; nitrate reductase gamma subunit: narI.
Ammonia => L-Glutamine. ATP + L-Glutamate + Ammonia <=> ADP + Orthophosphate + L-Glutamine (R00253, EC 6.3.1.2). Catalysed by glutamine synthetase: glnA (ebA4121).
L-Glutamate <=> Ammonia. L-Glutamate + NAD+ + H2O <=> 2-Oxoglutarate + Ammonia + NADH + H+ (R00243, EC 1.4.1.2). Catalysed by glutamate dehydrogenase: gdh (ebA3619).
L-Glutamate <=> Ammonia. L-Glutamate + NADP+ + H2O <=> 2-Oxoglutarate + Ammonia + NADPH + H+ (R00248, EC 1.4.1.13, 1.4.1.4). Catalysed by glutamate dehydrogenase (NADP+): gdhA (ebA5425); glutamate synthase (NADPH) large chain: gls1 (ebA2252); glutamate synthase (NADPH) small chain: gltD (ebA2251).
L-Glutamine => L-Glutamate. 2 L-Glutamate + NADP+ <=> L-Glutamine + 2-Oxoglutarate + NADPH + H+ (R00114, EC 1.4.1.13). Catalysed by glutamate synthase (NADPH) large chain: gls1; glutamate synthase (NADPH) small chain: gltD.
CO2 => HCO3-. HCO3- + H+ <=> CO2 + H2O (R10092, EC 4.2.1.1). Catalysed by carbonic anhydrase: can (ebA2817), ebA3637; carbonic anhydrase: ebA6171.
Hydroxylamine => Ammonia. Ammonia + NAD+ + H2O <=> Hydroxylamine + NADH + H+ (R00143, EC 1.7.99.1). Catalysed by nitrite reductase (NO-forming) / hydroxylamine reductase: nirS.
2-Nitropropane => Nitrite. Ethylnitronate + Oxygen + Reduced FMN <=> Acetaldehyde + Nitrite + FMN + H2O (R00025, EC 1.13.12.16). Catalysed by nitronate monooxygenase: ebA2630.

Other genes on the map:
narK (ebA1213): Nitrate transporter [K02575]
narK2 (ebA6288): Nitrate/nitrite antiporter [K02575]
narK1 (ebA6289): nitrate/proton symporter [K02575]

Modules complete in this genome:
Denitrification, nitrate => nitrogen (M00529)
Assimilatory nitrate reduction, nitrate => ammonia (M00531)
